Sterol Biosynthesis in Entomoplasma luminosum ATCC 49195
Subsystem of EMBL GEMs Entomoplasma luminosum ATCC 49195, a genome-scale metabolic model of Entomoplasma luminosum ATCC 49195. It holds 3 reactions.
The model file names no subsystems; reactions are grouped by the subsystem or pathway that their identifiers have in BiGG, VMH, KEGG or MetaCyc, so a group may be only a fragment of its pathway.

reaction | equation | compartment | EC | gene rule | PMID
MEVK4: Mevalonate kinase  utp | UTP + R Mevalonate -> H+ + UDP + R 5 Phosphomevalonate | cytosol | 2.7.1.36 | - | -
PMEVK: Phosphomevalonate kinase | ATP + R 5 Phosphomevalonate -> ADP + R 5 Diphosphomevalonate | cytosol | 2.7.4.2 | - | -
DPMVD: Diphosphomevalonate decarboxylase | ATP + R 5 Diphosphomevalonate -> ADP + CO2 + Isopentenyl diphosphate + Phosphate | cytosol | 4.1.1.33 | - | -